2850322.3 (emmamglass/ProbioticsAndWomensHealth): Nicotinate and nicotinamide metabolism
Organism: Diplocloster modestus
17 reactions and 27 genes.
The model file names no subsystems; reactions are grouped by the subsystem or pathway that their identifiers have in BiGG, VMH, KEGG or MetaCyc, so a group may be only a fragment of its pathway.
Identifiers like has:Halsa_0295 are KEGG genes, often of other species, which seem to stand in for this genome's matching genes.

reaction | equation | compartment | EC | gene rule | PMID
2,5-Dihydroxypyridine:Oxygen 5,6-Oxidoreductase | 2,5-Dihydroxypyridine + O2 => N-Formyl maleamic acid + H+ | cytosol | 1.13.11.9 | has:Halsa_0295 | -
Rxnbwi-19.X | ATP + NAD <=> NADP + ADP + H+ | cytosol | 2.7.1.23 | blau:DQQ01_06050 | -
(S)-2-hydroxymethylglutarate:NAD+ oxidoreductase | 2-Formylglutarate + NADH + H+ <=> (S)-2-(Hydroxymethyl)glutarate + NAD | cytosol | 1.1.1.291 | dor:Desor_0451 | -
Nad(P)(+) Transhydrogenase (B-Specific) | NAD + NADPH <=> NADH + NADP | cytosol | 1.6.1.1, 1.6.1.2, 1.6.1.3 | mthd:A3224_08560 | -
NAD diphosphatase | H2O + NAD => AMP + 2 H+ + Nicotinamide ribonucleotide | cytosol | 3.6.1.22, 3.6.1.9 | arf:AR1Y2_0359 | -
Nicotinamide ribonucleotide phosphohydrolase | Nicotinamide ribonucleotide + H2O <=> N-Ribosylnicotinamide + Phosphate | cytosol | 3.1.3.5 | elm:ELI_2095 or bih:BIP78_1623 or gpa:GPA_27650 or bpro:PMF13cell1_04066 or blm:BLLJ_1425 | -
N-ribosylnicotinamide ribohydrolase | H2O + N-Ribosylnicotinamide => Nicotinamide + beta-D-Ribofuranose + H+ | cytosol | 3.2.2.-, 3.2.2.1 | pmq:PM3016_2133 or gvh:HMPREF9231_0670 or amic:Ami3637_07340 or abao:BEQ56_12855 or cohn:KCTCHS21_58260 or ibu:IB211_02410 or hals:D7D81_17645 | -
Nicotinamidase | H2O + Nicotinamide <=> Niacin + NH3 | cytosol | 3.5.1.19, 3.5.1.4 | gfe:Gferi_26155 or lacy:A4V08_04840 | -
Nicotinate Phosphoribosyltransferase | PPi + Nicotinate ribonucleotide <=> PRPP + Niacin | cytosol | 2.4.2.11 | csci:HDCHBGLK_01425 or aaxa:NCTC10138_01451 | -
Nicotinate D-ribonucleoside:orthophosphate ribosyltransferase | Nicotinate D-ribonucleoside + Phosphate <=> H+ + Niacin + Ribose 1-phosphate | cytosol | 2.4.2.1 | anr:Ana3638_17820 | -
N-Ribosylnicotinamide:orthophosphate ribosyltransferase | Phosphate + N-Ribosylnicotinamide <=> H+ + Nicotinamide + Ribose 1-phosphate | cytosol | 2.4.2.1 | anr:Ana3638_17820 | -
Atp:Nicotinamide-Nucleotide Adenylyltransferase, Nucleus | ATP + Nicotinamide ribonucleotide <=> NAD + PPi | cytosol | 2.7.7.1, 2.7.7.18 | mul:MUL_3692 or blab:EYS05_16150 or bfi:CIY_18840 | -
Nicotinamide-D-ribonucleotide amidohydrolase | H2O + Nicotinamide ribonucleotide <=> NH3 + Nicotinate ribonucleotide | cytosol | 3.5.1.42 | cso:CLS_26820 | -
Nicotinate D-ribonucleotide phosphohydrolase | Nicotinate ribonucleotide + H2O => Nicotinate D-ribonucleoside + Phosphate | cytosol | 3.1.3.5 | elm:ELI_2095 or bih:BIP78_1623 or gpa:GPA_27650 or bpro:PMF13cell1_04066 or blm:BLLJ_1425 | -
Atp:Nicotinamide-Nucleotide Adenylyltransferase, Nucleus | ATP + Nicotinate ribonucleotide => Deamido-NAD + PPi | cytosol | 2.7.7.1, 2.7.7.18 | mul:MUL_3692 or blab:EYS05_16150 or bfi:CIY_18840 | -
Nad(+) Synthase (Glutamine-Hydrolysing) | H2O + ATP + L-Glutamine + Deamido-NAD => NAD + PPi + AMP + L-Glutamate + 2 H+ | cytosol | 6.3.5.1 | rho:RHOM_04490 | -
Deamino-NAD+ nucleotidohydrolase | H2O + Deamido-NAD <=> AMP + 2 H+ + Nicotinate ribonucleotide | cytosol | 3.6.1.22, 3.6.1.9 | arf:AR1Y2_0359 | -